Organism: Candidatus Mesenet longicola. Proteins placed by automatic annotation (unreviewed entries).

Sub-pathway: (S)-dihydroorotate from bicarbonate
Step 1 of 3: carbamoyl-phosphate synthase (glutamine-hydrolyzing) (EC 6.3.5.5); glutaminase (EC 3.5.1.2). Genes: carA (sL5_04550, A0A8J3MMS3)
  hydrogencarbonate + L-glutamine + 2 ATP + H2O = carbamoyl phosphate + L-glutamate + 2 ADP + phosphate + 2 H(+) [RHEA:18633]
  L-glutamine + H2O = L-glutamate + NH4(+) [RHEA:15889]
Step 1 of 3: carbamoyl-phosphate synthase (glutamine-hydrolyzing) (EC 6.3.5.5); carbamoyl-phosphate synthase (ammonia) (EC 6.3.4.16). Genes: carB (sL5_06750, A0A8J3MQL5)
  hydrogencarbonate + L-glutamine + 2 ATP + H2O = carbamoyl phosphate + L-glutamate + 2 ADP + phosphate + 2 H(+) [RHEA:18633]
  hydrogencarbonate + NH4(+) + 2 ATP = carbamoyl phosphate + 2 ADP + phosphate + 2 H(+) [RHEA:18029]
Step 2 of 3: aspartate carbamoyltransferase (EC 2.1.3.2). Genes: pyrB (sL5_04650, A0A8J3MQE7)
  carbamoyl phosphate + L-aspartate = N-carbamoyl-L-aspartate + phosphate + H(+) [RHEA:20013]
Step 3 of 3: dihydroorotase (EC 3.5.2.3). Genes: pyrC (sL5_01020, A0A8J3HNH5)
  (S)-dihydroorotate + H2O = N-carbamoyl-L-aspartate + H(+) [RHEA:24296]

Sub-pathway: orotate from (S)-dihydroorotate (quinone route)
Step 1 of 1: dihydroorotate dehydrogenase (quinone) (EC 1.3.5.2). Genes: pyrD (sL5_07340, A0A8J3HWU9)
  (S)-dihydroorotate + a quinone = orotate + a quinol [RHEA:30187]

Sub-pathway: UMP from orotate
Step 1 of 2: orotate phosphoribosyltransferase (EC 2.4.2.10). Genes: pyrE (sL5_04670, A0A8J3HUY0)
  orotidine 5'-phosphate + diphosphate = orotate + 5-phospho-alpha-D-ribose 1-diphosphate [RHEA:10380]
Step 2 of 2: orotidine-5'-phosphate decarboxylase (EC 4.1.1.23). Genes: pyrF (sL5_04350, A0A8J3MQD9)
  orotidine 5'-phosphate + H(+) = UMP + CO2 [RHEA:11596]

Pathway: UMP biosynthesis via de novo pathway (pyrimidine metabolism) in Candidatus Mesenet longicola.
